MapMan bin: Cellular respiration > oxidative phosphorylation > NADH dehydrogenase complex > non-core modules > beta subcomplex > component NDUFB8
Species: Brassica oleracea
Database: MapMan bin assignment (PLAZA 5.0)
Identifier: 2.4.1.4.2.6
Parent bin: Cellular respiration > oxidative phosphorylation > NADH dehydrogenase complex > non-core modules > beta subcomplex

Genes assigned to this bin (3):
- BolC2t10971H
- BolC7t43663H
- BolC9t55849H
